Fatty acid biosynthesis in Amblyomma aureolatum

Class: Lipid metabolism. Proteins placed by automatic annotation (unreviewed entries).

Member: 3-hydroxyacyl-[acyl-carrier-protein] dehydratase (EC 4.2.1.59); 3-oxoacyl-[acyl-carrier-protein] reductase (EC 1.1.1.100); beta-ketoacyl-[acyl-carrier-protein] synthase I (EC 2.3.1.41); enoyl-[acyl-carrier-protein] reductase (NADPH, Re-specific) (EC 1.3.1.39); enoyl-[acyl-carrier-protein] reductase (EC 1.3.1.104); oleoyl-[acyl-carrier-protein] hydrolase (EC 3.1.2.14); [acyl-carrier-protein] S-acetyltransferase (EC 2.3.1.38). Genes: A0A1E1X9M5
  a (3R)-hydroxyacyl-[ACP] = a (2E)-enoyl-[ACP] + H2O [RHEA:13097]
  (3R)-hydroxydecanoyl-[ACP] = (2E)-decenoyl-[ACP] + H2O [RHEA:41860]
  a (3R)-hydroxyacyl-[ACP] + NADP(+) = a 3-oxoacyl-[ACP] + NADPH + H(+) [RHEA:17397]
  a fatty acyl-[ACP] + malonyl-[ACP] + H(+) = a 3-oxoacyl-[ACP] + holo-[ACP] + CO2 [RHEA:22836]
  decanoyl-[ACP] + malonyl-[ACP] + H(+) = 3-oxododecanoyl-[ACP] + holo-[ACP] + CO2 [RHEA:41868]
  tetradecanoyl-[ACP] + malonyl-[ACP] + H(+) = 3-oxohexadecanoyl-[ACP] + holo-[ACP] + CO2 [RHEA:41900]
  octanoyl-[ACP] + malonyl-[ACP] + H(+) = 3-oxodecanoyl-[ACP] + holo-[ACP] + CO2 [RHEA:41852]
  hexanoyl-[ACP] + malonyl-[ACP] + H(+) = 3-oxooctanoyl-[ACP] + holo-[ACP] + CO2 [RHEA:41836]
  dodecanoyl-[ACP] + malonyl-[ACP] + H(+) = 3-oxotetradecanoyl-[ACP] + holo-[ACP] + CO2 [RHEA:41884]
  butanoyl-[ACP] + malonyl-[ACP] + H(+) = 3-oxohexanoyl-[ACP] + holo-[ACP] + CO2 [RHEA:41820]
  a 2,3-saturated acyl-[ACP] + NADP(+) = a (2E)-enoyl-[ACP] + NADPH + H(+) [RHEA:22564]
  (3R)-hydroxyhexadecanoyl-[ACP] = (2E)-hexadecenoyl-[ACP] + H2O [RHEA:41908]
  3-oxooctanoyl-[ACP] + NADPH + H(+) = (3R)-hydroxyoctanoyl-[ACP] + NADP(+) [RHEA:41840]
  (3R)-hydroxyhexanoyl-[ACP] = (2E)-hexenoyl-[ACP] + H2O [RHEA:41828]
  3-oxodecanoyl-[ACP] + NADPH + H(+) = (3R)-hydroxydecanoyl-[ACP] + NADP(+) [RHEA:41856]
  3-oxohexanoyl-[ACP] + NADPH + H(+) = (3R)-hydroxyhexanoyl-[ACP] + NADP(+) [RHEA:41824]
  hexadecanoyl-[ACP] + malonyl-[ACP] + H(+) = 3-oxooctadecanoyl-[ACP] + holo-[ACP] + CO2 [RHEA:41916]
  (3R)-hydroxytetradecanoyl-[ACP] = (2E)-tetradecenoyl-[ACP] + H2O [RHEA:41892]
  3-oxobutanoyl-[ACP] + NADPH + H(+) = (3R)-hydroxybutanoyl-[ACP] + NADP(+) [RHEA:41804]
  (3R)-hydroxybutanoyl-[ACP] = (2E)-butenoyl-[ACP] + H2O [RHEA:41808]
  (2E)-butenoyl-[ACP] + NADPH + H(+) = butanoyl-[ACP] + NADP(+) [RHEA:41812]
  (3R)-hydroxydodecanoyl-[ACP] = (2E)-dodecenoyl-[ACP] + H2O [RHEA:41876]
  (3R)-hydroxyoctanoyl-[ACP] = (2E)-octenoyl-[ACP] + H2O [RHEA:41844]
  3-oxohexadecanoyl-[ACP] + NADPH + H(+) = (3R)-hydroxyhexadecanoyl-[ACP] + NADP(+) [RHEA:41904]
  tetradecanoyl-[ACP] + H2O = tetradecanoate + holo-[ACP] + H(+) [RHEA:30123]
  3-oxooctadecanoyl-[ACP] + NADPH + H(+) = (3R)-hydroxyoctadecanoyl-[ACP] + NADP(+) [RHEA:41920]
  holo-[ACP] + acetyl-CoA = acetyl-[ACP] + CoA [RHEA:41788]
  hexadecanoyl-[ACP] + H2O = hexadecanoate + holo-[ACP] + H(+) [RHEA:41932]
  (2E)-tetradecenoyl-[ACP] + NADPH + H(+) = tetradecanoyl-[ACP] + NADP(+) [RHEA:41896]
  (2E)-hexenoyl-[ACP] + NADPH + H(+) = hexanoyl-[ACP] + NADP(+) [RHEA:41832]
  (2E)-hexadecenoyl-[ACP] + NADPH + H(+) = hexadecanoyl-[ACP] + NADP(+) [RHEA:41912]
  (2E)-octadecenoyl-[ACP] + NADPH + H(+) = octadecanoyl-[ACP] + NADP(+) [RHEA:41928]
  acetyl-[ACP] + malonyl-[ACP] + H(+) = 3-oxobutanoyl-[ACP] + holo-[ACP] + CO2 [RHEA:41800]
  3-oxotetradecanoyl-[ACP] + NADPH + H(+) = (3R)-hydroxytetradecanoyl-[ACP] + NADP(+) [RHEA:41888]
  3-oxododecanoyl-[ACP] + NADPH + H(+) = (3R)-hydroxydodecanoyl-[ACP] + NADP(+) [RHEA:41872]
  (2E)-decenoyl-[ACP] + NADPH + H(+) = decanoyl-[ACP] + NADP(+) [RHEA:41864]
  (2E)-dodecenoyl-[ACP] + NADPH + H(+) = dodecanoyl-[ACP] + NADP(+) [RHEA:41880]
  (2E)-octenoyl-[ACP] + NADPH + H(+) = octanoyl-[ACP] + NADP(+) [RHEA:41848]
  (3R)-hydroxyoctadecanoyl-[ACP] = (2E)-octadecenoyl-[ACP] + H2O [RHEA:41924]
Member: very-long-chain (3R)-3-hydroxyacyl-CoA dehydratase (EC 4.2.1.134). Genes: A0A1E1X5X8, A0A1E1X9D2, A0A1E1XA82
  a very-long-chain (3R)-3-hydroxyacyl-CoA = a very-long-chain (2E)-enoyl-CoA + H2O [RHEA:45812]
Other members. Genes: A0A1E1XBI7
